Organism: Glaesserella australis. Proteins placed by automatic annotation (unreviewed entries).

Sub-pathway: sn-glycerol 3-phosphate from glycerol
Step 1 of 1: glycerol kinase (EC 2.7.1.30). Genes: glpK (C5N92_10850, A0A328BYQ2)
  glycerol + ATP = sn-glycerol 3-phosphate + ADP + H(+) [RHEA:21644]

Sub-pathway: glycerone phosphate from sn-glycerol 3-phosphate (anaerobic route)
Step 1 of 1: glycerol-3-phosphate dehydrogenase (EC 1.1.5.3). Genes: C5N92_10825 (A0A328BWE1), glpB (C5N92_10820, A0A328C0F2)
  a quinone + sn-glycerol 3-phosphate = dihydroxyacetone phosphate + a quinol [RHEA:18977]

Pathway: glycerol degradation via glycerol kinase pathway (polyol metabolism) in Glaesserella australis.
